# RNA processing > pre-mRNA splicing > spliceosome-associated non-snRNP MOS4-associated complex (MAC) > core components > component MOS4

Organism: Pisum sativum
Source: MapMan bin assignment (PLAZA 5.0)

Genes assigned to this bin (2):
- Psat7g003920
- Psat7g003960

Identifier: 16.2.5.1.1
Parent bin: RNA processing > pre-mRNA splicing > spliceosome-associated non-snRNP MOS4-associated complex (MAC) > core components
